Organism: Olea europaea

Inferred computationally, by protein orthology, from the curated rice pathway; names of forms and residue numbers follow that pathway's proteins.

Steps in order:

Step 1. alpha,alpha-trehalase
Reaction: H2O + alpha,alpha'-trehalose -> 2 beta-D-glucose
Location: cytosol
Enzyme or catalyst: Homologues of trehalase (LOC_OS10G37660), alpha,alpha-trehalase activity (EC 3.2.1.28)
Where:
  beta-D-glucose = D-glucopyranose
  Homologues of trehalase (LOC_OS10G37660) = any of OE9A096607, OE9A110652
Leads to: step 2

Step 2. Glucokinase
Reaction: beta-D-glucose + ATP -> beta-D-glucose-6-phosphate + ADP + H+
Location: cytosol
Enzyme or catalyst: glucokinase, glucokinase activity (EC 2.7.1.2)
Where:
  glucokinase = any of Homologues of hexokinase 3 (LOC_OS01G71320), OE9A071825
  Homologues of hexokinase 3 (LOC_OS01G71320) = any of OE9A108004, OE9A083914

Members (5): OE9A071825, OE9A083914, OE9A096607, OE9A108004, OE9A110652

These steps make up the pathway: Trehalose degradation II
Plant Reactome R-OEU-1119601; GO: trehalose catabolic process (GO:0005993)

Part of: Carbohydrate metabolism